Protein export - Thalassospira xiamenensis
KEGG pathway txi03060
Organism: Thalassospira xiamenensis (Prokaryotes > Bacteria > Alphaproteobacteria > Thalassospira)
Derived from the reference map by orthology, which does not show that the pathway is active here.
Class: Genetic Information Processing > Folding, sorting and degradation

[Genes]
secY (TH3_06095): preprotein translocase subunit SecY [K03076]
TH3_05925: preprotein translocase subunit SecE [K03073]
TH3_10350: preprotein translocase subunit SecG [K03075]
secD (TH3_09545): preprotein translocase subunit SecD [K03072]
TH3_09550: preprotein translocase subunit SecF [K03074]
TH3_09365: bifunctional preprotein translocase subunit SecD/SecF [K12257]
TH3_09540: Protein translocase subunit yajC [K03210]
TH3_02880: membrane protein insertase [K03217]
TH3_18020: preprotein translocase subunit SecA [K03070; EC 7.4.2.8]
TH3_20070: preprotein translocase subunit SecB [K03071]
TH3_01705: GTPase of the signal recognition particle [K03106; EC 3.6.5.4]
TH3_02905: cell division protein [K03110]
TH3_09500: twin-arginine translocation protein, TatA/E family subunit [K03116]
TH3_09505: TatABCE protein translocation system subunit [K03117]
TH3_09510: TatABCE protein translocation system subunit [K03118]
TH3_10200: signal peptidase I [K03100; EC 3.4.21.89]
TH3_16895: signal peptidase II [K03101; EC 3.4.23.36]
